MapMan bin: Photosynthesis > photophosphorylation > photosystem II > PS-II complex > oxygen-evolving center (OEC) extrinsic components
Species: Utricularia gibba
Database: MapMan bin assignment (PLAZA 5.0)
Identifier: 1.1.1.2.2
Parent bin: Photosynthesis > photophosphorylation > photosystem II > PS-II complex
Child terms with annotated genes: Photosynthesis > photophosphorylation > photosystem II > PS-II complex > oxygen-evolving center (OEC) extrinsic components > component OEC33/PsbO (2); Photosynthesis > photophosphorylation > photosystem II > PS-II complex > oxygen-evolving center (OEC) extrinsic components > component OEC23/PsbP (3); Photosynthesis > photophosphorylation > photosystem II > PS-II complex > oxygen-evolving center (OEC) extrinsic components > component OEC16/PsbQ (2)

Photosynthesis > photophosphorylation > photosystem II > PS-II complex > oxygen-evolving center (OEC) extrinsic components > component OEC33/PsbO (2):
unitig_736.g22249, unitig_899.g15144

Photosynthesis > photophosphorylation > photosystem II > PS-II complex > oxygen-evolving center (OEC) extrinsic components > component OEC23/PsbP (3):
- unitig_578.g16007
- unitig_8.g4601
- unitig_52.g17321

Photosynthesis > photophosphorylation > photosystem II > PS-II complex > oxygen-evolving center (OEC) extrinsic components > component OEC16/PsbQ (2):
unitig_21.g20230, unitig_744.g24528
